One subsystem of EMBL GEMs Pseudoalteromonas tunicata D2, a genome-scale metabolic model of Pseudoalteromonas tunicata D2: 28 reactions and 20 genes.
The model file names no subsystems; reactions are grouped by the subsystem or pathway that their identifiers have in BiGG, VMH, KEGG or MetaCyc, so a group may be only a fragment of its pathway.

1. D alanine D alanine dipeptidase, EC 3.4.13.22
   D-Alanyl-D-alanine + H2O -> 2 D-Alanine  (periplasm)

2. L-alanyl-gamma-L-glutamate peptidase, EC 3.4.13.18
   L-alanine-L-glutamate + H2O -> L-Alanine + L-Glutamate  (cytosol)
   Genes: WP_009838763.1

3. Murein D,D-endopeptidase (murein4px4px4p) (periplasm)
   H2O + Three disacharide linked murein units (tetrapeptide crosslinked tetrapeptide (A2pm->D-ala) & tetrapeptide corsslinked tetrapeptide (A2pm->D-ala)) (middle of chain) -> Three disacharide linked murein units (tetrapeptide crosslinked tetrapeptide (A2pm->D-ala), one uncrosslinked tetrapaptide) (middle of chain)  (periplasm)

4. Murein lytic transglycosylase (murein4px4p4p) (periplasm)
   Three disacharide linked murein units (tetrapeptide crosslinked tetrapeptide (A2pm->D-ala), one uncrosslinked tetrapaptide) (middle of chain) -> N-Acetyl-D-glucosamine(anhydrous)N-Acetylmuramyl-tetrapeptide + Two disacharide linked murein units, tetrapeptide corsslinked tetrapeptide (A2pm->D-ala) (middle of chain)  (periplasm)
   Genes: WP_009836972.1 or WP_009837117.1 or WP_009837880.1 or WP_009838880.1 or WP_040643434.1

5. N-Acetyl-D-glucosamine(anhydrous)N-Acetylmuramyl-tetrapeptide amidase (periplasm)
   N-Acetyl-D-glucosamine(anhydrous)N-Acetylmuramyl-tetrapeptide + H2O -> L-alanine-D-glutamate-meso-2,6-diaminoheptanedioate-D-alanine + N-Acetyl-D-glucosamine(anhydrous)N-Acetylmuramic acid  (periplasm)
   Genes: WP_009838202.1

6. Tetrapeptide (LalaDgluMdapDala) transport via ABC system (periplasm)
   ATP [cytosol] + H2O [cytosol] + L-alanine-D-glutamate-meso-2,6-diaminoheptanedioate-D-alanine [periplasm] -> L-alanine-D-glutamate-meso-2,6-diaminoheptanedioate-D-alanine [cytosol] + ADP [cytosol] + H+ [cytosol] + Phosphate [cytosol]

7. UDP-N-acetylmuramate:L-alanyl-gamma-D-glutamyl-meso-diaminopimelate-D-alanine ligase
   L-alanine-D-glutamate-meso-2,6-diaminoheptanedioate-D-alanine + ATP + UDP-N-acetylmuramate -> ADP + H+ + Phosphate + UDP-N-acetylmuramoyl-L-alanyl-D-gamma-glutamyl-meso-2,6-diaminopimelate-D-alanine  (cytosol)
   Genes: WP_009837836.1

8. UDP-N-acetylmuramoyl-L-alanyl-D-gamma-glutamyl-meso-2,6-diaminopimelate-D-alanine L,D-carboxypeptidase
   H2O + UDP-N-acetylmuramoyl-L-alanyl-D-gamma-glutamyl-meso-2,6-diaminopimelate-D-alanine -> D-Alanine + UDP-N-acetylmuramoyl-L-alanyl-D-gamma-glutamyl-meso-2,6-diaminopimelate  (cytosol)

9. GlcNAc-anhMurNAc transport in via proton symport (periplasm)
   N-Acetyl-D-glucosamine(anhydrous)N-Acetylmuramic acid [periplasm] + H+ [periplasm] -> N-Acetyl-D-glucosamine(anhydrous)N-Acetylmuramic acid [cytosol] + H+ [cytosol]
   Genes: WP_009837559.1

10. N-Acetyl-D-glucosamine(anhydrous)N-Acetylmuramyl beta -1,4-N-acetylglucosaminidase
   N-Acetyl-D-glucosamine(anhydrous)N-Acetylmuramic acid + H2O -> N-Acetyl-D-glucosamine + 1,6-anhydrous-N-Acetylmuramate  (cytosol)
   Genes: WP_009839953.1

11. N-acetylglucosamine kinase, EC 2.7.1.59
   N-Acetyl-D-glucosamine + ATP -> N-Acetyl-D-glucosamine 6-phosphate + ADP + H+  (cytosol)
   Genes: WP_009840274.1

12. 1,6-anhydrous-N-Acetylmuramate kinase
   1,6-anhydrous-N-Acetylmuramate + ATP + H2O -> N-acetylmuramate 6-phosphate + ADP + H+  (cytosol)
   Genes: WP_086009683.1

13. GlcNAc-anhMurNAc tetrapeptide transport in via proton symport (periplasm)
   N-Acetyl-D-glucosamine(anhydrous)N-Acetylmuramyl-tetrapeptide [periplasm] + H+ [periplasm] -> N-Acetyl-D-glucosamine(anhydrous)N-Acetylmuramyl-tetrapeptide [cytosol] + H+ [cytosol]
   Genes: WP_009837559.1

14. N-Acetyl-D-glucosamine(anhydrous)N-Acetylmuramyl-tetrapeptide amidase
   N-Acetyl-D-glucosamine(anhydrous)N-Acetylmuramyl-tetrapeptide + H2O -> L-alanine-D-glutamate-meso-2,6-diaminoheptanedioate-D-alanine + N-Acetyl-D-glucosamine(anhydrous)N-Acetylmuramic acid  (cytosol)
   Genes: WP_009838320.1

15. N-Acetyl-D-glucosamine(anhydrous)N-Acetylmuramyl-tetrapeptide beta -1,4-N-acetylglucosaminidase
   N-Acetyl-D-glucosamine(anhydrous)N-Acetylmuramyl-tetrapeptide + H2O -> N-Acetyl-D-glucosamine + 1,6-anhydrous-N-Acetylmuramyl-tetrapeptide  (cytosol)
   Genes: WP_009839953.1

16. Anhydrous-N-Acetylmuramyl-tetrapeptide amidase
   1,6-anhydrous-N-Acetylmuramyl-tetrapeptide + H2O -> L-alanine-D-glutamate-meso-2,6-diaminoheptanedioate-D-alanine + 1,6-anhydrous-N-Acetylmuramate  (cytosol)
   Genes: WP_009838320.1

17. Murein D,D-endopeptidase (murein4px4p) (periplasm)
   H2O + Two disacharide linked murein units, tetrapeptide corsslinked tetrapeptide (A2pm->D-ala) (middle of chain) -> Two linked disacharide tetrapeptide murein units (uncrosslinked, middle of chain)  (periplasm)

18. Murein lytic transglycosylase (murein4p4p) (periplasm)
   Two linked disacharide tetrapeptide murein units (uncrosslinked, middle of chain) -> 2 N-Acetyl-D-glucosamine(anhydrous)N-Acetylmuramyl-tetrapeptide  (periplasm)
   Genes: WP_009836972.1 or WP_009837117.1 or WP_009837880.1 or WP_009838880.1 or WP_040643434.1

19. Murein L,D-endopeptidase (murein5px3p) (periplasm)
   H2O + Two disacharide linked murein units, pentapeptide corsslinked tripeptide (A2pm->A2pm) (middle of chain) -> Two linked disacharide pentapeptide and tripeptide murein units (uncrosslinked, middle of chain)  (periplasm)
   Genes: WP_009837733.1 or WP_009837943.1 or WP_009837944.1 or WP_009838112.1 or WP_009839486.1 or WP_009839905.1 or WP_040644255.1

20. Murein lytic transglycosylase (murein4p3p) (periplasm)
   Two linked disacharide tetrapeptide and tripeptide murein units (uncrosslinked, middle of chain) -> N-Acetyl-D-glucosamine(anhydrous)N-Acetylmuramyl-tripeptide + N-Acetyl-D-glucosamine(anhydrous)N-Acetylmuramyl-tetrapeptide  (periplasm)
   Genes: WP_009836972.1 or WP_009837117.1 or WP_009837880.1 or WP_009838880.1 or WP_040643434.1

21. N-Acetyl-D-glucosamine(anhydrous)N-Acetylmuramyl-tripeptide amidase (periplasm)
   N-Acetyl-D-glucosamine(anhydrous)N-Acetylmuramyl-tripeptide + H2O -> L-alanine-D-glutamate-meso-2,6-diaminoheptanedioate + N-Acetyl-D-glucosamine(anhydrous)N-Acetylmuramic acid  (periplasm)
   Genes: WP_009838202.1

22. Tripeptide (LalaDgluMdap) transport via ABC system (periplasm)
   ATP [cytosol] + H2O [cytosol] + L-alanine-D-glutamate-meso-2,6-diaminoheptanedioate [periplasm] -> L-alanine-D-glutamate-meso-2,6-diaminoheptanedioate [cytosol] + ADP [cytosol] + H+ [cytosol] + Phosphate [cytosol]

23. UDP-N-acetylmuramate:L-alanyl-gamma-D-glutamyl-meso-diaminopimelate ligase
   L-alanine-D-glutamate-meso-2,6-diaminoheptanedioate + ATP + UDP-N-acetylmuramate -> ADP + H+ + Phosphate + UDP-N-acetylmuramoyl-L-alanyl-D-gamma-glutamyl-meso-2,6-diaminopimelate  (cytosol)
   Genes: WP_009837836.1

24. GlcNAc-anhMurNAc tripeptide transport in via proton symport (periplasm)
   N-Acetyl-D-glucosamine(anhydrous)N-Acetylmuramyl-tripeptide [periplasm] + H+ [periplasm] -> N-Acetyl-D-glucosamine(anhydrous)N-Acetylmuramyl-tripeptide [cytosol] + H+ [cytosol]
   Genes: WP_009837559.1

25. N-Acetyl-D-glucosamine(anhydrous)N-Acetylmuramyl-tripeptide amidase
   N-Acetyl-D-glucosamine(anhydrous)N-Acetylmuramyl-tripeptide + H2O -> L-alanine-D-glutamate-meso-2,6-diaminoheptanedioate + N-Acetyl-D-glucosamine(anhydrous)N-Acetylmuramic acid  (cytosol)
   Genes: WP_009838320.1

26. N-Acetyl-D-glucosamine(anhydrous)N-Acetylmuramyl-tripeptide beta -1,4-N-acetylglucosaminidase
   N-Acetyl-D-glucosamine(anhydrous)N-Acetylmuramyl-tripeptide + H2O -> N-Acetyl-D-glucosamine + 1,6-anhydrous-N-Acetylmuramyl-tripeptide  (cytosol)
   Genes: WP_009839953.1

27. Anhydrous-N-Acetylmuramyl-tripeptide amidase
   1,6-anhydrous-N-Acetylmuramyl-tripeptide + H2O -> L-alanine-D-glutamate-meso-2,6-diaminoheptanedioate + 1,6-anhydrous-N-Acetylmuramate  (cytosol)
   Genes: WP_009838320.1

28. Murein lytic transglycosylase (murein3p3p) (periplasm)
   Two linked disacharide tripeptide murein units (uncrosslinked, middle of chain) -> 2 N-Acetyl-D-glucosamine(anhydrous)N-Acetylmuramyl-tripeptide  (periplasm)
   Genes: WP_009836972.1 or WP_009837117.1 or WP_009837880.1 or WP_009838880.1 or WP_040643434.1

Subsystem: Murein Recycling